# Spa17
Organism: Mus musculus (translated from human by orthology)
Evidence: text mining, prediction, high-throughput screens or automatic expansion of pathway diagrams; not curated as such by hand
Identifier: Q62252
Protein name: Sperm surface protein Sp17

Text-mined or predicted regulation:
Transcription factors without a cited paper, each regulates transcription of Spa17: E2f4, Foxa1, Prdm14 [PAZAR, DoRothEA confidence D]; Foxj2 [ReMap, DoRothEA confidence D]